Pathway: Two-component system - Magnetospira sp. QH-2
KEGG pathway magq02020
Organism: Magnetospira sp. QH-2 (Prokaryotes > Bacteria > Alphaproteobacteria > Magnetospira)
Derived from the reference map by orthology, which does not show that the pathway is active here.
Class: Environmental Information Processing > Signal transduction

Two-component signal transduction systems enable bacteria to sense, respond, and adapt to changes in their environment or in their intracellular state. Each two-component system consists of a sensor protein-histidine kinase (HK) and a response regulator (RR). In the prototypical two-component pathway, the sensor HK phosphorylates its own conserved His residue in response to a signal(s) in the environment. Subsequently, the phosphoryl group of HK is transferred onto a specific Asp residue on the RR. The activated RR can then effect changes in cellular physiology, often by regulating gene expression. Two-component pathways thus often enable cells to sense and respond to stimuli by inducing changes in transcription.

## Interactions and regulation (reference wiring, genes placed by orthology)
* Key: -> activation, -| inhibition, => induced expression, =| repressed expression, --- binding, -+- dissociation, ..> indirect effect, -/- lost interaction, ... state change.
* Orthophosphate is linked to MGMAQ_1484 [phoR] (relation type not given)
* MGMAQ_1484 [phoR] -> phoB (phosphorylation)
* Potassium cation is linked to envZ (relation type not given)
* envZ -> ompR (phosphorylation)
* Orthophosphate is linked to MGMAQ_2850 [senX3] (relation type not given)
* MGMAQ_0455 [cpxR] => degP/mamE/MGMAQ_0281 [degP]
* MGMAQ_0583 [tctE] -> MGMAQ_0584 [tctD] (phosphorylation)
* MGMAQ_0584 [tctD] => MGMAQ_2491 [tctA] group (MGMAQ_2491 [tctA], MGMAQ_3292 [tctA], MGMAQ_3414 [tctA], MGMAQ_0586 [tctA]); MGMAQ_3415 [tctB]/MGMAQ_2490 [tctB]/MGMAQ_3291 [tctB]; MGMAQ_2489 [tctC]/MGMAQ_3290 [tctC]/MGMAQ_0585 [tctC]
* glnD -> glnB
* glnB -> ntrB
* ntrB -> ntrC (phosphorylation)
* ntrC => glnA
* Nitrogen is linked to ntrB and ntrY (relation type not given)
* ntrY -> ntrX (phosphorylation)
* Succinate/(S)-Malate/L-Aspartate is linked to MGMAQ_2648 [dctB]/MGMAQ_1252 [dctB]/MGMAQ_1343 [dctB] (relation type not given)
* MGMAQ_2648 [dctB]/MGMAQ_1252 [dctB]/MGMAQ_1343 [dctB] -> dctD (phosphorylation)
* Hydrogen is linked to MGMAQ_0615 [hupV] (relation type not given)
* chvG -> chvI (phosphorylation)
* the complex of cheA + MGMAQ_2543 [mcp] group (MGMAQ_2543 [mcp], MGMAQ_1258 [mcp], MGMAQ_1957 [mcp], MGMAQ_1390 [mcp]) + MGMAQ_1956 [cheW] -> cheY group (cheY, MGMAQ_1294 [cheY], MGMAQ_2465 [cheY], MGMAQ_2776 [cheY], MGMAQ_2153 [cheY]); cheB/MGMAQ_2456 [cheBR]/MGMAQ_1773 [cheBR] (phosphorylation)
* cheB/MGMAQ_2456 [cheBR]/MGMAQ_1773 [cheBR] -| MGMAQ_2543 [mcp] group (demethylation)
* cheR/MGMAQ_2456 [cheBR]/MGMAQ_1773 [cheBR] -> MGMAQ_2543 [mcp] group (methylation)
* MGMAQ_3332 [pleD] is linked to 3',5'-Cyclic diGMP (relation type not given)
* divK/MGMAQ_3399 [divK] -| MGMAQ_2217 [cckA] (indirect effect)
* MGMAQ_2217 [cckA] -> MGMAQ_2193 [chpT] (phosphorylation)
* MGMAQ_2193 [chpT] -> ctrA (phosphorylation)
* Tetrathionate is linked to MGMAQ_3153 [ttrS] (relation type not given)

## Genes
* MGMAQ_1484: Putative sensory histidine kinase in two-component regulatory system with PhoB [K07636; EC 2.7.13.3]
* phoB (MGMAQ_1478): Response regulator in two-component regulatory system with PhoR (or CreC), regulation of Pi uptake (OmpR family) [K07657]
* MGMAQ_2850: putative Histidine kinase [K07768; EC 2.7.13.3]
* MGMAQ_2921: putative extracellular solute-binding protein, family 1 [K02040]
* MGMAQ_1483: Conserved protein of unknown function. Similar to phosphate binding protein PstS from B. subtilis [K02040]
* envZ (MGMAQ_0303): Osmolarity sensory histidine kinase [K07638; EC 2.7.13.3]
* ompR (MGMAQ_0304): Two-component transcriptional regulator (HTH DNA binding domain:CheY-like receiver) [K07659]
* MGMAQ_0455: Response regulator, CheY-like receiver [K07662]
* degP (MGMAQ_1573): Serine endoprotease (protease Do), membrane-associated [K04771; EC 3.4.21.107]
* mamE (MGMAQ_1050): Magnetosome protein MamE [K04771; EC 3.4.21.107]
* MGMAQ_0281: Putative Trypsin-like serine proteases (contain C-terminal PDZ domain) [K04771; EC 3.4.21.107]
* MGMAQ_3628: putative flagellin [K02406]
* MGMAQ_1461: putative Flagellin [K02406]
* MGMAQ_2289: putative Flagellin [K02406]
* MGMAQ_0883: putative chemotaxis protein MotA (Flagellar motor component) [K02556]
* pomA (MGMAQ_1114): Chemotaxis protein pomA [K02556]
* MGMAQ_1510: putative Chemotaxis protein motA [K02556]
* pomA (MGMAQ_1691): Chemotaxis protein motA [K02556]
* MGMAQ_3157: putative cytochrome c-type protein TorC [K03532]
* MGMAQ_3252: putative membrane-bound tetraheme cytochrome TorC [K03532]
* MGMAQ_0583: Sensory histidine kinase in two-component regulatory system [K07649; EC 2.7.13.3]
* MGMAQ_0584: two-component response regulator [K07774]
* MGMAQ_2491: Conserved membrane protein of unknown function [K07793]
* MGMAQ_3292: conserved membrane protein of unknown function [K07793]
* MGMAQ_3414: conserved membrane protein of unknown function [K07793]
* MGMAQ_0586: Conserved membrane protein of unknown function [K07793]
* MGMAQ_3415: membrane protein of unknown function [K07794]
* MGMAQ_2490: membrane protein of unknown function [K07794]
* MGMAQ_3291: conserved membrane protein of unknown function [K07794]
* MGMAQ_2489: conserved exported protein of unknown function [K07795]
* MGMAQ_3290: conserved exported protein of unknown function[Include Tripartite tricarboxylate transporter family receptor domain] [K07795]
* MGMAQ_0585: conserved protein of unknown function [K07795]
* ctaA (MGMAQ_2843): Heme A synthase [K02259; EC 1.17.99.9]
* dnaA (MGMAQ_0001): Chromosomal replication initiator protein dnaA [K02313]
* chvG (MGMAQ_3241): two-component histidine kinase chvG [K14980; EC 2.7.13.3]
* chvI (MGMAQ_3242): two-component transcriptional regulatory protein ChvI [K14981]
* ddpX (MGMAQ_3904): D-alanyl-D-alanine dipeptidase [K08641; EC 3.4.13.22]
* MGMAQ_3594: putative Citrate lyase beta subunit [K01644; EC 4.1.3.34]
* MGMAQ_1847: putative transcriptional regulatory protein sgaR [K07685]
* frdA (MGMAQ_3367): Fumarate reductase flavoprotein subunit [K00244; EC 1.3.5.1]
* frdB (MGMAQ_3368): Fumarate reductase iron-sulfur subunit [K00245; EC 1.3.5.1]
* frdC (MGMAQ_3369): Fumarate reductase, subunit C [K00246]
* frdD (MGMAQ_3370): Fumarate reductase subunit D [K00247]
* pilA (MGMAQ_1638): Component of type IV pilus [K02651]
* MGMAQ_1640: Putative pilus assembly protein CpaB (fragment) [K02279]
* MGMAQ_1641: Putative CpaC [K02280]
* MGMAQ_1643: Putative response regulator receiver domain protein (CheY-like) [K02282]
* MGMAQ_1644: Putative type II/IV secretion system protein. Pilus assembly protein CpaF cpaF [K02283; EC 7.4.2.8]
* virB11 (MGMAQ_p0010): Type IV secretion system protein VirB11[virB11] [K02283; EC 7.4.2.8]
* MGMAQ_1645: Conserved membrane protein of unknown function [K12510]
* MGMAQ_1646: Putative Flp pilus assembly protein TadC [K12511]
* glnD (MGMAQ_3892): [Protein-PII] uridylyltransferase [K00990; EC 2.7.7.59]
* glnB (MGMAQ_1828): Nitrogen regulatory protein P-II [K04751]
* ntrB (MGMAQ_1908): Nitrogen regulation protein [K07708; EC 2.7.13.3]
* ntrC (MGMAQ_1907): Nitrogen assimilation regulatory protein [K07712]
* glnA (MGMAQ_1827): Glutamine synthetase I (Glutamate--ammonia ligase I) (GSI) [K01915; EC 6.3.1.2]
* ntrY (MGMAQ_1906): Nitrogen regulation protein ntrY [K13598; EC 2.7.13.3]
* ntrX (MGMAQ_1905): Nitrogen assimilation regulatory protein [K13599]
* MGMAQ_3256: putative response regulator [K07713]
* phbA (MGMAQ_2135): Acetyl-CoA acetyltransferase with thiolase domain (Acetoacetyl-CoA thiolase) [K00626; EC 2.3.1.9]
* phbA (MGMAQ_2990): Acetyl-CoA acetyltransferase [K00626; EC 2.3.1.9]
* MGMAQ_2647: ABC-type Fe3+ transport system extracellular solute-binding protein, family 1 [K08478]
* dctD (MGMAQ_2649): C4-dicarboxylate transport transcriptional regulatory protein dctD [K08476]
* MGMAQ_2648: putative Sensor protein [K10125; EC 2.7.13.3]
* MGMAQ_1252: Signal transduction histidine kinase [K10125; EC 2.7.13.3]
* MGMAQ_1343: Putative two-component sensor histidine kinase protein [K10125; EC 2.7.13.3]
* dctD (MGMAQ_1253): C4-dicarboxylate transport transcriptional regulatory protein (response regulator in two-component reguatory system) [K10126]
* dctD (MGMAQ_1342): C4-dicarboxylate transport transcriptional regulatory protein (response regulator in two-component reguatory system). Fused response regulator of ato opeon, in two-component system with AtoS: response regulator ; sigma54 interaction protein [K10126]
* rpoN (MGMAQ_3302): RNA polymerase sigma-54 factor [K03092]
* MGMAQ_0615: Conserved protein of unknown function [K23549; EC 1.12.99.6]
* hupS (MGMAQ_0260): Hydrogenase. Hydrogen:quinone oxidoreductase (Nickel-Iron NiFe hydrogenase), small subunit [K06282; EC 1.12.99.6]
* hydL (MGMAQ_0263): NiFe hydrogenase, large subunit [K06281; EC 1.12.99.6]
* cheR (MGMAQ_2166): Chemotaxis protein methyltransferase [K00575; EC 2.1.1.80]
* MGMAQ_2456: putative MCP methyltransferase/methylesterase, putative chemotaxis CheB/CheR fusion protein [K13924; EC 2.1.1.80, 3.1.1.61]
* MGMAQ_1773: MCP methyltransferase/methylesterase, CheR/CheB with PAS/PAC sensor [K13924; EC 2.1.1.80, 3.1.1.61]
* MGMAQ_2543: Putative methyl-accepting chemotaxis protein [K03406]
* MGMAQ_1258: Putative methyl-accepting chemotaxis sensory transducer [K03406]
* MGMAQ_1957: Chemotaxis methyl-accepting receptor, signalling [K03406]
* MGMAQ_1390: Methyl-accepting chemotaxis protein [K03406]
* MGMAQ_1956: Chemotaxis protein CheW [K03408]
* cheA (MGMAQ_2169): Chemotaxis protein cheA [K03407; EC 2.7.13.3]
* cheY (MGMAQ_2234): Chemotaxis regulator transmitting signal to flagellar motor component [K03413]
* cheY (MGMAQ_2168): Chemotaxis protein cheY [K03413]
* MGMAQ_1294: Putative chemotaxis protein CheY [K03413]
* MGMAQ_2465: Chemotaxis protein CheYIII [K03413]
* MGMAQ_2776: putative Chemotaxis protein CheYIII [K03413]
* MGMAQ_2153: Putative chemotaxis protein CheYIII [K03413]
* cheB (MGMAQ_2167): Chemotaxis response regulator protein CheB-glutamate methylesterase [K03412; EC 3.1.1.61, 3.5.1.44]
* MGMAQ_0091: Sensor protein (histidine kinase C-terminal domain) [K11354; EC 2.7.13.3]
* MGMAQ_1288: Putative signal transduction histidine kinase with PAS domain [K11354; EC 2.7.13.3]
* MGMAQ_3332: Response regulator receiver modulated diguanylate cyclase [K02488; EC 2.7.7.65]
* divK (MGMAQ_3333): Polar-differentiation response regulator divK [K11443]
* MGMAQ_3399: putative response regulator receiver protein(similar to polar-differentiation response regulator divK from Brucella abortus) [K11443]
* MGMAQ_2217: Putative histidine kinase with PAS 4 domain and response regulator receiver domain [K13587; EC 2.7.13.3]
* MGMAQ_2193: Conserved protein of unknown function [K13588]
* ctrA (MGMAQ_2165): Two-component cell cycle transcriptional regulator ctrA [K13584]
* dctP (MGMAQ_1341): TRAP-Type C4-dicarboxylate transport system, binding periplasmic protein (DctP subunit) [K11688]
* MGMAQ_1340: Putative tripartite ATP-independent periplasmic transporter, DctQ component [K11689]
* MGMAQ_1339: Putative TRAP-type C4-dicarboxylate transport system, large permease component (dctM subunit) [K11690]
* MGMAQ_3153: protein of unknown function[Include PAS sensor domain] [K13040; EC 2.7.13.3]
* MGMAQ_1113: Two-component response regulator [K10943]
* MGMAQ_1693: Protein of unknown function. cAMP-binding protein-catabolite gene activator and regulatory subunit of cAMP-dependent protein kinase (modular protein) [K10914]
* MGMAQ_1856: Protein of unknown function. Containing cAMP-binding domain [K10914]
* MGMAQ_1873: Conserved protein of unknown function. Containing cAMP-binding protein-catabolite gene activator and regulatory subunit of cAMP-dependent protein kinase domain. High conserved in magnetospirillum [K10914]
* MGMAQ_2041: Conserved protein of unknown function. Containing cyclic nucleotide-binding-like domain [K10914]
* MGMAQ_1447: cAMP-binding protein-catabolite gene activator and regulatory subunit of cAMP-dependent protein kinase (modular protein) [K10914]
* MGMAQ_3334: putative transcriptional regulator, Crp family [K10914]
* MGMAQ_0685: Ubiquinol-cytochrome c reductase iron-sulfur subunit (Rieske iron-sulfur protein) [K00411; EC 7.1.1.8]
* MGMAQ_0683: Cytochrome c1 [K00413]
* MGMAQ_0684: Cytochrome b [K00410, K00412]
* cycA (MGMAQ_3755): Cytochrome c2 [K08738]
* fixN (MGMAQ_0131): Cytochrome c oxidase fixN chain [K00404; EC 7.1.1.9]
* fixO (MGMAQ_0132): cytochrome-c oxidase fixO chain [K00405]
* fixQ (MGMAQ_0133): Cytochrome c oxidase fixQ chain [K00407]
* fixP (MGMAQ_0134): cytochrome-c oxidase fixP chain [K00406]
* MGMAQ_1522: Putative outer membrane protein tolC precursor [K12340]
* MGMAQ_1026: Putative polysaccharide export protein [K01991]
* MGMAQ_0086: Protein-tyrosine-phosphatase [K25307; EC 3.1.3.48]
* rffE (MGMAQ_1166): UDP-N-acetylglucosamine 2-epimerase [K01791; EC 5.1.3.14]
* MGMAQ_0727: UDP-N-acetylglucosamine 2-epimerase [K01791; EC 5.1.3.14]
* MGMAQ_1752: Putative histidine kinase with signal transduction response regulator domain [K20975; EC 2.7.13.3]
